Organism: Fragaria vesca
Source: MapMan bin assignment (PLAZA 5.0)

Genes assigned to this bin (1):
- FvH4_7g09830

MapMan bin: Cytoskeleton organisation > microfilament network > actin polymerisation > Arp2/3 actin polymerization initiation complex > component ArpC5
Identifier: 20.2.2.1.7
Parent bin: Cytoskeleton organisation > microfilament network > actin polymerisation > Arp2/3 actin polymerization initiation complex
